A KEGG organism pathway
Organism: Sphingobacterium siyangense (Prokaryotes > Bacteria > Bacteroidota > Sphingobacterium)
Genes are placed on KEGG's reference pathway by orthology. The organism may not use every step.

Reaction sequence 1
1. D-Fructose 6-phosphate <=> D-Mannose 6-phosphate. D-Mannose 6-phosphate <=> D-Fructose 6-phosphate (R00772, EC 5.3.1.8). Catalysed by mannose-6-phosphate isomerase: JVX97_06605.
2. D-Mannose 6-phosphate <=> D-Mannose 1-phosphate (R01818, EC 5.4.2.8). Catalysed by phosphomannomutase: glmM (JVX97_08475).
3. D-Mannose 1-phosphate => GDP-mannose. GTP + D-Mannose 1-phosphate <=> Diphosphate + GDP-mannose (R00885, EC 2.7.7.13). Catalysed by mannose-1-phosphate guanylyltransferase: JVX97_02330.

Reaction sequence 2
1. GDP-mannose => GDP-4-dehydro-6-deoxy-D-mannose. GDP-mannose <=> GDP-4-dehydro-6-deoxy-D-mannose + H2O (R00888, EC 4.2.1.47). Catalysed by GDPmannose 4,6-dehydratase: gmd (JVX97_00295), gmd (JVX97_02320).
2. GDP-4-dehydro-6-deoxy-D-mannose => GDP-L-fucose. GDP-L-fucose + NADP+ <=> GDP-4-dehydro-6-deoxy-D-mannose + NADPH + H+ (R05692, EC 1.1.1.271). Catalysed by GDP-L-fucose synthase: JVX97_02325, JVX97_04140.

Further reactions
* D-Fructose => D-Fructose 6-phosphate. ATP + D-Fructose <=> ADP + D-Fructose 6-phosphate (R00760, EC 2.7.1.4). Catalysed by fructokinase: JVX97_24110.
* D-Fructose 6-phosphate => D-Fructose 1,6-bisphosphate. ATP + D-Fructose 6-phosphate <=> ADP + D-Fructose 1,6-bisphosphate (R00756, EC 2.7.1.11). Catalysed by 6-phosphofructokinase 1: pfkA (JVX97_04080), pfkA (JVX97_15075); 6-phosphofructokinase 2: JVX97_14645.
* D-Fructose 1,6-bisphosphate => D-Fructose 6-phosphate. D-Fructose 1,6-bisphosphate + H2O <=> D-Fructose 6-phosphate + Orthophosphate (R00762, EC 3.1.3.11). Catalysed by fructose-1,6-bisphosphatase I: fbp (JVX97_21455).
* D-Fructose 1,6-bisphosphate <=> D-Glyceraldehyde 3-phosphate. D-Fructose 1,6-bisphosphate <=> Glycerone phosphate + D-Glyceraldehyde 3-phosphate (R01068, EC 4.1.2.13). Catalysed by fructose-bisphosphate aldolase, class II: fbaA (JVX97_07500); fructose-bisphosphate aldolase, class I: JVX97_26200.
* D-Glyceraldehyde 3-phosphate <=> Glycerone phosphate (R01015, EC 5.3.1.1). Catalysed by triosephosphate isomerase (TIM): JVX97_07675.
* D-Fructose 1-phosphate <=> Glycerone phosphate + D-Glyceraldehyde (R02568, EC 4.1.2.13). Catalysed by fructose-bisphosphate aldolase, class II: fbaA; fructose-bisphosphate aldolase, class I: JVX97_26200.
* (Alginate)n <=> Oligouronide with 4-deoxy-alpha-L-erythro-hex-4-enopyranuronosyl group (R03706, EC 4.2.2.3). Catalysed by poly(beta-D-mannuronate) lyase: JVX97_08635.
* Fructan => D-Fructose. Fructan(n+1) + H2O <=> D-Fructose + Fructan(n) (R00879, EC 3.2.1.80). Catalysed by fructan beta-fructosidase: JVX97_24085, JVX97_22530.
* L-Rhamnose <=> L-Rhamnulose (R02437, EC 5.3.1.14). Catalysed by L-rhamnose isomerase / sugar isomerase: JVX97_05490.
* 2,4-Diketo-3-deoxy-L-fuconate => (S)-Lactate. 2,4-Diketo-3-deoxy-L-fuconate + H2O <=> (S)-Lactate + Pyruvate (R10691, EC 3.7.1.26). Catalysed by 2,4-didehydro-3-deoxy-L-rhamnonate hydrolase: JVX97_08400.
* alpha-D-Glucose <=> D-Fructose (R00878, EC 5.3.1.5). Catalysed by xylose isomerase: xylA (JVX97_08510).
* D-Allose 6-phosphate <=> D-Allulose 6-phosphate (R09030, EC 5.3.1.6). Catalysed by ribose 5-phosphate isomerase B: rpiB (JVX97_27350).
* L-Fucose => L-Fucono-1,5-lactone. L-Fucose + NAD+ <=> L-Fucono-1,5-lactone + NADH + H+ (R08926, EC 1.1.1.122). Catalysed by D-threo-aldose 1-dehydrogenase: JVX97_09570.
* L-Fucono-1,5-lactone => L-Fuconate. L-Fucono-1,5-lactone + H2O <=> L-Fuconate (R10689, EC 3.1.1.120). Catalysed by L-fucono-1,5-lactonase: JVX97_08405.
* L-Fuconate => 2-Dehydro-3-deoxy-L-fuconate. L-Fuconate <=> 2-Dehydro-3-deoxy-L-fuconate + H2O (R03688, EC 4.2.1.68). Catalysed by L-fuconate dehydratase: JVX97_19015.
* beta-L-Fucopyranose => L-Fucono-1,5-lactone. beta-L-Fucopyranose + NADP+ <=> L-Fucono-1,5-lactone + NADPH + H+ (R13105, EC 1.1.1.435). Catalysed by L-fucose dehydrogenase: JVX97_08410.

Name of this pathway: Fructose and mannose metabolism - Sphingobacterium siyangense
KEGG pathway ssiy00051
Class: Metabolism > Carbohydrate metabolism

Modules complete in this genome
* GDP-L-Fuc biosynthesis, GDP-Man => GDP-L-Fuc (M01016)
* GDP-Man biosynthesis, Fru-6P => GDP-Man (M01000)
